A KEGG organism pathway
Organism: Paenalcaligenes hominis (Prokaryotes > Bacteria > Betaproteobacteria > Paenalcaligenes)
Genes are placed on KEGG's reference pathway by orthology. The organism may not use every step.

Reactions:
D-Fructose 1,6-bisphosphate => D-Fructose 6-phosphate. D-Fructose 1,6-bisphosphate + H2O <=> D-Fructose 6-phosphate + Orthophosphate (R00762, EC 3.1.3.11). Catalysed by fructose-1,6-bisphosphatase I: PAEH1_04770.
D-Fructose 1,6-bisphosphate <=> D-Glyceraldehyde 3-phosphate. D-Fructose 1,6-bisphosphate <=> Glycerone phosphate + D-Glyceraldehyde 3-phosphate (R01068, EC 4.1.2.13). Catalysed by fructose-bisphosphate aldolase, class II: PAEH1_11255.
D-Glyceraldehyde 3-phosphate <=> Glycerone phosphate (R01015, EC 5.3.1.1). Catalysed by triosephosphate isomerase (TIM): PAEH1_05405.
D-Fructose 1-phosphate <=> Glycerone phosphate + D-Glyceraldehyde (R02568, EC 4.1.2.13). Catalysed by fructose-bisphosphate aldolase, class II: PAEH1_11255.
D-Mannose => D-Mannose 6-phosphate. Protein N(pi)-phospho-L-histidine + D-Mannose <=> Protein histidine + D-Mannose 6-phosphate (R02630, EC 2.7.1.191). Catalysed by mannose PTS system EIIA component: PAEH1_01045.
D-Sorbitol <=> D-Fructose. D-Sorbitol + NAD+ <=> D-Fructose + NADH + H+ (R00875, EC 1.1.1.14). Catalysed by L-iditol 2-dehydrogenase: PAEH1_08970.

This pathway is Fructose and mannose metabolism - Paenalcaligenes hominis.
KEGG pathway phn00051
Class: Metabolism > Carbohydrate metabolism
